Methylglyoxal degradation in Eragrostis curvula

Class: Secondary metabolite metabolism. Proteins placed by automatic annotation (unreviewed entries).

Sub-pathway: (R)-lactate from methylglyoxal
Step 1 of 2: lactoylglutathione lyase (EC 4.4.1.5). Genes: EJB05_47494 (A0A5J9T801), EJB05_32910 (A0A5J9U0F8), EJB05_24241 (A0A5J9VCE5), EJB05_09606 (A0A5J9W5E1)
  (R)-S-lactoylglutathione = methylglyoxal + glutathione [RHEA:19069]
